Oxidative phosphorylation in Pseudomonas saponiphila

Class: Energy metabolism. Proteins placed by automatic annotation (unreviewed entries).

Member: cytochrome-c oxidase (EC 7.1.1.9). Genes: SAMN05216178_3152 (A0A1H4P590), SAMN05216178_4175 (A0A1H4RFP4), SAMN05216178_4179 (A0A1H4RG03), SAMN05216178_4792 (A0A1H4V6R9)
  4 Fe(II)-[cytochrome c] + O2 + 8 H(+)(in) = 4 Fe(III)-[cytochrome c] + 2 H2O + 4 H(+)(out) [RHEA:11436]
Other members. Genes: SAMN05216178_4178 (A0A1H4RG99), SAMN05216178_4182 (A0A1H4RGA1)
